NAD(+) biosynthesis in Aquariibacter albus

Class: Cofactor biosynthesis. Proteins placed by automatic annotation (unreviewed entries).

Sub-pathway: iminoaspartate from L-aspartate (oxidase route)
Step 1 of 1: L-aspartate oxidase (EC 1.4.3.16). Genes: nadB (H4F90_02975, A0A839HPK9)
  L-aspartate + O2 = iminosuccinate + H2O2 [RHEA:25876]

Sub-pathway: quinolinate from iminoaspartate
Step 1 of 1: quinolinate synthase (EC 2.5.1.72). Genes: nadA (H4F90_02995, A0A839HG42)
  iminosuccinate + dihydroxyacetone phosphate = quinolinate + phosphate + 2 H2O + H(+) [RHEA:25888]

Sub-pathway: nicotinate D-ribonucleotide from quinolinate
Step 1 of 1: nicotinate-nucleotide diphosphorylase (carboxylating) (EC 2.4.2.19). Genes: H4F90_02990 (A0A839HSV2)
  nicotinate beta-D-ribonucleotide + CO2 + diphosphate = quinolinate + 5-phospho-alpha-D-ribose 1-diphosphate + 2 H(+) [RHEA:12733]

Sub-pathway: deamido-NAD(+) from nicotinate D-ribonucleotide
Step 1 of 1: nicotinate-nucleotide adenylyltransferase (EC 2.7.7.18). Genes: nadD (H4F90_01065, A0A839HMS3)
  nicotinate beta-D-ribonucleotide + ATP + H(+) = deamido-NAD(+) + diphosphate [RHEA:22860]

Sub-pathway: NAD(+) from deamido-NAD(+) (L-Gln route)
Step 1 of 1: NAD(+) synthase (glutamine-hydrolyzing) (EC 6.3.5.1). Genes: nadE (H4F90_06845, A0A839HUC7)
  deamido-NAD(+) + L-glutamine + ATP + H2O = L-glutamate + AMP + diphosphate + NAD(+) + H(+) [RHEA:24384]
